One subsystem of EMBL GEMs Chlamydia psittaci 6BC, a genome-scale metabolic model of Chlamydia psittaci 6BC: 4 reactions.
The model file names no subsystems; reactions are grouped by the subsystem or pathway that their identifiers have in BiGG, VMH, KEGG or MetaCyc, so a group may be only a fragment of its pathway.

reaction | equation | compartment | EC | gene rule | PMID
Benzoylsuccinyl-CoA thiolase | CoA + 4 H+ + O-Succinylbenzoyl-CoA <-> Succinyl-CoA + Benzoyl-CoA | cytosol | - | - | -
Succinyl:benzoate CoA transferase | 4 H+ + Succinyl-CoA + Benzoate <-> Succinate + Benzoyl-CoA | cytosol | - | - | -
Benzyl alcohol dehydrogenase | NAD+ + Benzyl alcohol <-> H+ + NADH + Benzaldehyde | cytosol | 1.1.1.90 | - | -
Benzaldehyde dehydrogenase | H2O + NAD+ + Benzaldehyde -> 2 H+ + NADH + Benzoate | cytosol | 1.2.1.29 | - | -

Subsystem: Aromatic Compound degradation